DUMP biosynthesis in Naumovozyma castellii

Class: Pyrimidine metabolism. Proteins placed by automatic annotation (unreviewed entries).

Sub-pathway: dUMP from dCTP (dUTP route)
Step 2 of 2: dUTP diphosphatase (EC 3.6.1.23). Genes: NCAS0A12430 (NCAS_0A12430, G0V8K2)
  dUTP + H2O = dUMP + diphosphate + H(+) [RHEA:10248]
